# Secondary metabolism > terpenoids > mevalonate pathway

Organism: Capsicum annuum
Source: MapMan bin assignment (PLAZA 5.0)

Secondary metabolism > terpenoids > mevalonate pathway > acetyl-CoA C-acyltransferase (2):
- CAN.G1263.5
- CAN.G437.17

Secondary metabolism > terpenoids > mevalonate pathway > 3-hydroxy-3-methylglutaryl-CoA synthase (5):
- CAN.G1394.8
- CAN.G1468.4
- CAN.G26.35
- CAN.G981.50
- CAN.G981.51

Secondary metabolism > terpenoids > mevalonate pathway > 3-hydroxy-3-methylglutaryl-CoA reductase (6):
CAN.G1428.11, CAN.G801.39, CAN.G3041.1, CAN.G291.11, CAN.G1330.14, CAN.G158.38

Secondary metabolism > terpenoids > mevalonate pathway > mevalonate kinase (1):
CAN.G1077.21

Secondary metabolism > terpenoids > mevalonate pathway > phosphomevalonate kinase (3):
CAN.G474.24, CAN.G773.27, CAN.G129.30

Secondary metabolism > terpenoids > mevalonate pathway > mevalonate diphosphate decarboxylase (1):
- CAN.G645.2

Secondary metabolism > terpenoids > mevalonate pathway > isopentenyl diphosphate isomerase (3):
CAN.G694.24, CAN.G694.23, CAN.G217.10

Identifier: 9.1.1
Parent bin: Secondary metabolism > terpenoids
Child terms with annotated genes: Secondary metabolism > terpenoids > mevalonate pathway > acetyl-CoA C-acyltransferase (2); Secondary metabolism > terpenoids > mevalonate pathway > 3-hydroxy-3-methylglutaryl-CoA synthase (5); Secondary metabolism > terpenoids > mevalonate pathway > 3-hydroxy-3-methylglutaryl-CoA reductase (6); Secondary metabolism > terpenoids > mevalonate pathway > mevalonate kinase (1); Secondary metabolism > terpenoids > mevalonate pathway > phosphomevalonate kinase (3); Secondary metabolism > terpenoids > mevalonate pathway > mevalonate diphosphate decarboxylase (1); Secondary metabolism > terpenoids > mevalonate pathway > isopentenyl diphosphate isomerase (3)
